RAC2 GTPase cycle

Organism: Gallus gallus
Source: Reactome R-GGA-9013404

Inferred computationally, by protein orthology, from the curated human pathway; names of forms and residue numbers follow that pathway's proteins.

Evidence (PubMed): 23850828, 32542921, 12468931

Part of: RHO GTPase cycle

Steps, following the curated links (steps without a link are placed after those that make their inputs):

Reaction 1: RAC2 GEFs activate RAC2
Inputs: GTP [cytosol] + RAC2:GDP [plasma membrane]
Outputs: RAC2:GTP [plasma membrane] + GDP [cytosol]
Enzyme or catalyst: RAC2 GEFs [cytosol], guanyl-nucleotide exchange factor activity
Where:
  RAC2:GDP = complex of RAC2, GDP
  RAC2:GTP = complex of GTP, RAC2
  RAC2 GEFs = any of ABR, BCR, DEF6, DOCK2, MCF2, PREX1, TIAM1, TRIO, LOC107050724, VAV2, VAV3, DOCK1, DOCK3, DOCK4, SWAP70
Evidence (PubMed): 7479768, 16243036, 23757206, 17214551, 25862245, 21151158, 15542837, 18056264, 17158234, 18191593, 16243035, 17698854, 14675773, 24623723, 23255595, 18662984, 10847683, 17060455, 11919634, 11704860, 15023524
Followed by: step 8, step 9, step 6, step 2, step 4

Reaction 2: RAC2 translocates to the mitochondrial membrane
Inputs: RAC2:GTP [plasma membrane]
Outputs: RAC2:GTP [mitochondrial outer membrane]
Evidence (PubMed): 26016997
Followed by: step 3

Reaction 3: RAC2 binds effectors at the mitochondrial outer membrane
Inputs: RAC2:GTP + RAC2 mitochondrial effectors
Outputs: RAC2:GTP:RAC2 mitochondrial effectors
Compartment: mitochondrial outer membrane
Where:
  RAC2 mitochondrial effectors = any of ARMC10, SAMM50
  RAC2:GTP:RAC2 mitochondrial effectors = complex of RAC2:GTP, RAC2 mitochondrial effectors
Evidence (PubMed): 31871319, 26016997

Reaction 4: RAC2 GAPs stimulate RAC2 GTPase activity
Inputs: RAC2:GTP [plasma membrane] + H2O [cytosol]
Outputs: Pi [cytosol] + RAC2:GDP [plasma membrane]
Enzyme or catalyst: RAC2 GAPs [cytosol], GTPase activator activity
Where:
  RAC2 GAPs = any of ARHGAP1, ARHGAP26, ARHGAP35, ABR, ARHGAP17, ARHGAP21, ARHGAP33, ARHGAP39, ARHGAP42, BCR, DEPDC1B, OPHN1, PIK3R1, PIK3R2, RACGAP1, SYDE1
Evidence (PubMed): 7479768, 16777452, 31871319, 27481945, 17765681

Reaction 5: RAC2 GDIs block activation of RAC2
Inputs: ARHGDIA [cytosol] + RAC2:GDP [plasma membrane]
Outputs: ARHGDIA:RAC2:GDP [cytosol]
Where:
  ARHGDIA:RAC2:GDP = complex of ARHGDIA, RAC2:GDP
Evidence (PubMed): 9113980, 1464587

Reaction 6: RAC2 translocates to the phagocytic vesicle membrane
Inputs: RAC2:GTP [plasma membrane]
Outputs: RAC2:GTP [phagocytic vesicle membrane]
Evidence (PubMed): 16081809, 23870057, 15169870
Followed by: step 7

Reaction 7: RAC2 binds effectors at the phagocytic vesicle membrane
Inputs: RAC2:GTP + NOX2 complex
Outputs: NOX2 complex:RAC2:GTP
Compartment: phagocytic vesicle membrane
Where:
  NOX2 complex = complex of phospho-NCF2, flavocytochrome b558 catalytic core, phospho-NCF1C {O-phospho-L-serine at 303, O-phospho-L-serine at 304, O-phospho-L-serine at 320, O-phospho-L-serine at 328, O-phospho-L-serine at 345, O-phospho-L-serine at 348}, phospho-NCF4
  phospho-NCF2: with O-phospho-L-threonine at 233
  flavocytochrome b558 catalytic core = complex of CYBB, CYBA
  phospho-NCF4: with O-phospho-L-threonine at 154, O-phospho-L-serine at 315
  NOX2 complex:RAC2:GTP = complex of RAC2:GTP, NOX2 complex
Evidence (PubMed): 1660188, 15814684, 11145705

Reaction 8: RAC2 binds effectors at the plasma membrane
Inputs: RAC2 plasma membrane effectors [cytosol] + RAC2:GTP [plasma membrane]
Outputs: RAC2:GTP:RAC2 cytosolic effectors [plasma membrane]
Where:
  RAC2 plasma membrane effectors = any of IQGAP1 dimer, GARRE1, PAK1 dimer, PAK4, PI3K alpha, ABI1, ABI2, BAIAP2L1, CAV1, CDC42, CDC42EP1, CDC42EP4, DEPDC1B, DIAPH3, DSG2, GIT1, GIT2, ITGB1, LAMTOR1, MCAM, MPP7, NCKAP1, NHS, PAK2 dimer, RAB7A, SLITRK5, STBD1, TAOK3, TFRC(1-760), VAMP3, VANGL1, WAVE2 Regulatory Complex
  IQGAP1 dimer = complex of 2 IQGAP1
  PAK1 dimer = complex of 2 PAK1
  PI3K alpha = complex of PIK3CA, PI3K-regulatory subunits
  PI3K-regulatory subunits = any of PIK3R1, PIK3R2, PIK3R3
  DIAPH3 (as a complex) = complex of 2 DIAPH3
  PAK2 dimer = complex of 2 PAK2
  WAVE2 Regulatory Complex = complex of CYFIP1, Ghost homologue of BRK1, NCKAP1, WASF2, ABI, NCKAP1L
  ABI = any of ABI1, ABI2
  RAC2:GTP:RAC2 cytosolic effectors = complex of RAC2 plasma membrane effectors, RAC2:GTP
Evidence (PubMed): 17269730, 21378159, 31389670, 1660188, 31871319, 15814684, 11145705, 15169870, 8645157, 9705280

Reaction 9: RAC2 translocates to the ER membrane
Inputs: RAC2:GTP [plasma membrane]
Outputs: RAC2:GTP [endoplasmic reticulum membrane]
Evidence (PubMed): 11149925

Genes (72): ABI1, ABI2, ABR, ARHGAP1, ARHGAP17, ARHGAP21, ARHGAP26, ARHGAP33, ARHGAP35, ARHGAP39, ARHGAP42, ARHGDIA, ARMC10, BAIAP2L1, BCR, CAV1, CDC42, CDC42EP1, CDC42EP4, CYBA, CYBB, CYFIP1, DEF6, DEPDC1B, DIAPH3, DOCK1, DOCK2, DOCK3, DOCK4, DSG2, GARRE1, GIT1, GIT2, IQGAP1, ITGB1, LAMTOR1, LOC107050724, MCAM, MCF2, MPP7, NCF1C, NCF2, NCF4, NCKAP1, NCKAP1L, NHS, OPHN1, PAK1, PAK2, PAK4, PIK3CA, PIK3R1, PIK3R2, PIK3R3, PREX1, RAB7A, RAC2, RACGAP1, SAMM50, SLITRK5, STBD1, SWAP70, SYDE1, TAOK3, TFRC, TIAM1, TRIO, VAMP3, VANGL1, VAV2, VAV3, WASF2